One subsystem of Path2Models BMID000000142228, a genome-scale metabolic model of Gordonia sp. KTR9: 20 reactions and 49 genes.
The model assigns no subsystems; reactions are grouped by the KEGG pathway of their KEGG reaction, so a group may be only a fragment of its pathway. Arrows are two-way because the pipeline did not curate directions.

reaction | equation | compartment | EC | gene rule | PMID
Acetyl-CoA:acetyl-CoA C-acetyltransferase | CoA + acetoacetyl-CoA(4-) <-> 2 acetyl-CoA(4-) | intracellular | 2.3.1.16, 2.3.1.9 | KTR9_0566 or KTR9_1441 or KTR9_1543 or KTR9_1591 or KTR9_1885 or KTR9_2811 or KTR9_2852 or KTR9_3400 or KTR9_3898 or KTR9_3903 or KTR9_3922 or KTR9_4095 or KTR9_4297 or KTR9_4356 or KTR9_4412 | -
3-Oxopropanoate:NAD+ oxidoreductase (decarboxylating, CoA-acetylating) | CoA + 3-oxopropanoate + NAD(+) <-> NADH(2-) + CO(2) + acetyl-CoA(4-) | intracellular | 1.2.1.-, 1.2.1.18, 1.2.1.27 | KTR9_3837 | -
3-Oxopropanoate:NADP+ oxidoreductase (decarboxylating, CoA-acetylating) | CO(2) + acetyl-CoA(4-) + NADPH <-> CoA + 3-oxopropanoate + NADP(+) | intracellular | 1.2.1.-, 1.2.1.18 | KTR9_3837 | -
beta-alanine:2-oxoglutarate aminotransferase | 3-oxopropanoate + L-glutamate <-> beta-alanine zwitterion + 2-oxoglutarate | intracellular | 2.6.1.19, 2.6.1.55 | KTR9_4005 | -
L-Alanine:3-oxopropanoate aminotransferase | 3-oxopropanoate + L-alanine zwitterion <-> beta-alanine zwitterion + pyruvate | intracellular | 2.6.1.18 | KTR9_4005 | -
3-oxopropanoate:NADP+ oxidoreductase (CoA-malonylating) | H(+) + malonyl-CoA(5-) + NADPH <-> CoA + 3-oxopropanoate + NADP(+) | intracellular | 1.2.1.-, 1.2.1.18, 1.2.1.75 | KTR9_3837 | -
Acetyl-CoA:carbon-dioxide ligase (ADP-forming) | H(+) + malonyl-CoA(5-) + ADP + phosphate <-> acetyl-CoA(4-) + ATP + bicarbonate | intracellular | 6.4.1.2 | KTR9_1252 or KTR9_1272 or KTR9_1770 | -
Propanoyl-CoA:carbon-dioxide ligase (ADP-forming) | H(+) + (S)-methylmalonyl-CoA(5-) + ADP + phosphate <-> ATP + bicarbonate + propionyl-CoA(4-) | intracellular | 6.4.1.3 | KTR9_1777 | -
(S)-Methylmalonate semialdehyde:NAD+ oxidoreductase (CoA-propanoylating) | CoA + NAD(+) + (S)-methylmalonate semialdehyde <-> NADH(2-) + CO(2) + propionyl-CoA(4-) | intracellular | 1.2.1.27 | KTR9_3837 | -
3-Oxopropanoate:NAD+ oxidoreductase (decarboxylating, CoA-acetylating) | H(+) + NADH(2-) + (R)-methylmalonyl-CoA(5-) <-> CoA + NAD(+) + (S)-methylmalonate semialdehyde | intracellular | 1.2.1.18 | KTR9_3837 | -
2-Hydroxybutyrate:NAD+ oxidoreductase | H(+) + NADH(2-) + 2-oxobutanoate <-> 2-hydroxybutyrate + NAD(+) | intracellular | 1.1.1.27 | KTR9_0979 | -
propanoyl-CoA:phosphate propanoyltransferase | CoA + propanoyl phosphate <-> propionyl-CoA(4-) + phosphate | intracellular | 2.3.1.8, 2.3.1.n10 | KTR9_4257 | -
Propionyladenylate:CoA propionyltransferase | H(+) + AMP + propionyl-CoA(4-) <-> CoA + propanoyl-AMP(1-) | intracellular | 6.2.1.1, 6.2.1.17 | KTR9_3509 or KTR9_0072 or KTR9_0423 or KTR9_3996 | -
ATP:propanoate adenylyltransferase | H(+) + ATP + propionate <-> diphosphate(3-) + propanoyl-AMP(1-) | intracellular | 2.8.3.1, 6.2.1.1, 6.2.1.17 | KTR9_3509 or KTR9_0072 or KTR9_0423 or KTR9_3996 | -
3-Hydroxypropionyl-CoA hydro-lyase | H2O + acryloyl-CoA(4-) <-> 3-hydroxypropanoyl-CoA(4-) | intracellular | 4.2.1.116, 4.2.1.17 | KTR9_0175 or KTR9_0809 or KTR9_0830 or KTR9_1186 or KTR9_1444 or KTR9_1448 or KTR9_2355 or KTR9_2617 or KTR9_2789 or KTR9_3312 or KTR9_3893 or KTR9_3913 or KTR9_4097 or KTR9_4098 or KTR9_4352 or KTR9_4411 | -
ATP:propanoate phosphotransferase | ATP + propionate <-> propanoyl phosphate + ADP | intracellular | 2.7.2.1, 2.7.2.15 | KTR9_4256 | -
Succinate:CoA ligase (ADP-forming) | ADP + phosphate + succinyl-CoA(5-) <-> CoA + succinate(2-) + ATP | intracellular | 6.2.1.4, 6.2.1.5 | KTR9_1247 or KTR9_1248 | -
Succinate:CoA ligase (GDP-forming) | H(+) + CoA + succinate(2-) + GTP <-> GDP(2-) + phosphate + succinyl-CoA(5-) | intracellular | 6.2.1.4 | KTR9_1247 or KTR9_1248 | -
(R)-Methylmalonyl-CoA CoA-carbonylmutase | succinyl-CoA(5-) <-> (R)-methylmalonyl-CoA(5-) | intracellular | 5.4.99.2 | KTR9_2335 or KTR9_2336 | -
Methylmalonyl-CoA epimerase | (R)-methylmalonyl-CoA(5-) <-> (S)-methylmalonyl-CoA(5-) | intracellular | 5.1.99.1 | KTR9_1884 | -

Subsystem: Propanoate metabolism